CRISPR-Cas system in Salidesulfovibrio onnuriiensis IOR2

Genome GCF_008001235.1 (Thermodesulfobacteriota); 2 of 46 orthologous groups present.

- Cas3, CRISPR-Cas type I system-associated endonuclease/helicase Cas3 (COG1203): FGL65_RS06725 (WP_147820339.1, 732 aa)
- Cas7, CRISPR-Cas system type I effector complex subunit Cas7,  RAMP superfamily (COG3649): FGL65_RS06720 (WP_147820337.1, 294 aa)
Not found in this genome: Csm5 (COG1332), Cmr4 (COG1336), Csm3 (COG1337), Cas2 (COG1343), Cas10 (COG1353), Cmr1 (COG1367), Csm2 (COG1421), Cas4 (COG1468), Csx1 (COG1517), Cas1 (COG1518), Csm4 (COG1567), Cas6 (COG1583), Cmr6 (COG1604), Cas5 (COG1688), Cmr3 (COG1769), Cas7 (COG1857), Cas3 (COG2254), Cmr5 (COG3337), Csa3 (COG3415), Cas9 (COG3513), Csm6 (COG4006), Cas4 (COG4343), Cas6a (COG5551), Cas10d (COG5930), Cas12a (COG5931), Cas3f (COG5932), Cas5f (COG5933), Cas6e (COG5934), Cas6f (COG5935), Cas7f (COG5936), Cas8a4 (COG5937), Cas8b1 (COG5938), Cas8b2 (COG5939), Cas8b3 (COG5940), Cas8c (COG5941), Cas8e (COG5942), Cas8f (COG5943), Cas8g1 (COG5944), Csb1gr7 (COG5945), Csb5gr5 (COG5946), Csc1gr5 (COG5947), Csc2gr7 (COG5948), Cse2gr11 (COG5949), Csx10gr5 (COG5950)
